Organism: Sphingorhabdus pulchriflava. Proteins placed by automatic annotation (unreviewed entries).

Sub-pathway: CDP-diacylglycerol from sn-glycerol 3-phosphate
Step 3 of 3: phosphatidate cytidylyltransferase (EC 2.7.7.41). Genes: DXH95_06960 (A0A371BI70)
  a 1,2-diacyl-sn-glycero-3-phosphate + CTP + H(+) = a CDP-1,2-diacyl-sn-glycerol + diphosphate [RHEA:16229]

Pathway: CDP-diacylglycerol biosynthesis (phospholipid metabolism) in Sphingorhabdus pulchriflava.
